# Cell cycle organisation > mitosis and meiosis > meiotic recombination > meiotic crossover > class II interference-insensitive crossover pathway > MUS81-dependent pathway > MUS81-EME1 Holliday junction cleavage heterodimer > component MUS81

Organism: Secale cereale
Source: MapMan bin assignment (PLAZA 5.0)

Genes assigned to this bin (6):
GWHGASIY001354 GWHGASIY011571 GWHGASIY014796 GWHGASIY026093 GWHGASIY033858 GWHGASIY043097

Identifier: 13.3.5.5.2.1.1.1
Parent bin: Cell cycle organisation > mitosis and meiosis > meiotic recombination > meiotic crossover > class II interference-insensitive crossover pathway > MUS81-dependent pathway > MUS81-EME1 Holliday junction cleavage heterodimer
